L-valine biosynthesis in Anaerobacillus arseniciselenatis

Class: Amino-acid biosynthesis. Proteins placed by automatic annotation (unreviewed entries).

Sub-pathway: L-valine from pyruvate
Step 1 of 4: acetolactate synthase (EC 2.2.1.6). Genes: BKP35_14565 (A0A1S2LD74), BKP35_14570 (A0A1S2LF26)
  2 pyruvate + H(+) = (2S)-2-acetolactate + CO2 [RHEA:25249]
Step 2 of 4: ketol-acid reductoisomerase (NADP(+)) (EC 1.1.1.86); ketol-acid reductoisomerase [NAD(P)(+)] (EC 1.1.1.383). Genes: ilvC (BKP35_14560, A0A1S2LFN2)
  (2R)-2,3-dihydroxy-3-methylbutanoate + NADP(+) = (2S)-2-acetolactate + NADPH + H(+) [RHEA:22068]
  (2R,3R)-2,3-dihydroxy-3-methylpentanoate + NADP(+) = (S)-2-ethyl-2-hydroxy-3-oxobutanoate + NADPH + H(+) [RHEA:13493]
Step 3 of 4: dihydroxy-acid dehydratase (EC 4.2.1.9). Genes: BKP35_11590 (A0A1S2LH81)
  (2R)-2,3-dihydroxy-3-methylbutanoate = 3-methyl-2-oxobutanoate + H2O [RHEA:24809]
Step 3 of 4: dihydroxy-acid dehydratase (EC 4.2.1.9). Genes: ilvD (BKP35_14575, A0A1S2LCU1)
  (2R,3R)-2,3-dihydroxy-3-methylpentanoate = (S)-3-methyl-2-oxopentanoate + H2O [RHEA:27694]
  (2R)-2,3-dihydroxy-3-methylbutanoate = 3-methyl-2-oxobutanoate + H2O [RHEA:24809]
Step 4 of 4: branched-chain-amino-acid transaminase (EC 2.6.1.42). Genes: ilvE (BKP35_14580, A0A1S2LCU0)
  L-leucine + 2-oxoglutarate = 4-methyl-2-oxopentanoate + L-glutamate [RHEA:18321]
  L-valine + 2-oxoglutarate = 3-methyl-2-oxobutanoate + L-glutamate [RHEA:24813]
  L-isoleucine + 2-oxoglutarate = (S)-3-methyl-2-oxopentanoate + L-glutamate [RHEA:24801]
Step 4 of 4: branched-chain-amino-acid transaminase (EC 2.6.1.42). Genes: BKP35_00940 (A0A1S2LTR3)
  L-isoleucine + 2-oxoglutarate = (S)-3-methyl-2-oxopentanoate + L-glutamate [RHEA:24801]
  L-leucine + 2-oxoglutarate = 4-methyl-2-oxopentanoate + L-glutamate [RHEA:18321]
  L-valine + 2-oxoglutarate = 3-methyl-2-oxobutanoate + L-glutamate [RHEA:24813]
